# Oxidative phosphorylation - Agrobacterium larrymoorei
KEGG pathway alf00190
Organism: Agrobacterium larrymoorei (Prokaryotes > Bacteria > Alphaproteobacteria > Agrobacterium)
The steps and any description are KEGG's general ones. This genome's genes are matched to them by orthology.
Class: Metabolism > Energy metabolism

## Reactions
* Succinate + Quinone => Fumarate + Hydroquinone. Quinone + Succinate <=> Hydroquinone + Fumarate (R02164, EC 1.3.5.1). Catalysed by succinate dehydrogenase flavoprotein subunit: CFBP5473_02185; succinate dehydrogenase iron-sulfur subunit: CFBP5473_02195; succinate dehydrogenase cytochrome b subunit: sdhC (CFBP5473_02175); succinate dehydrogenase membrane anchor subunit: sdhD (CFBP5473_02180).
* Ubiquinone + NADH + H+ => Ubiquinol + NAD+. Ubiquinone + NADH + H+ + 4 H+ <=> Ubiquinol + NAD+ + 4 H+ (R11945, EC 7.1.1.2). Catalysed by NADH-quinone oxidoreductase subunit A: CFBP5473_09240; NADH-quinone oxidoreductase subunit B: CFBP5473_09235; NADH-quinone oxidoreductase subunit C: CFBP5473_09230; NADH-quinone oxidoreductase subunit D: CFBP5473_09220; NADH-quinone oxidoreductase subunit E: nuoE (CFBP5473_09210); NADH-quinone oxidoreductase subunit F: nuoF (CFBP5473_09205); NADH-quinone oxidoreductase subunit G: CFBP5473_09200; NADH-quinone oxidoreductase subunit H: nuoH (CFBP5473_09195); NADH-quinone oxidoreductase subunit I: nuoI (CFBP5473_09190); NADH-quinone oxidoreductase subunit J: CFBP5473_09185; NADH-quinone oxidoreductase subunit K: nuoK (CFBP5473_09180); NADH-quinone oxidoreductase subunit L: nuoL (CFBP5473_09175); NADH-quinone oxidoreductase subunit M: CFBP5473_09170; NADH-quinone oxidoreductase subunit N: nuoN (CFBP5473_09165).

## Other genes on the map
* CFBP5473_05935: NAD(P)/FAD-dependent oxidoreductase [K03885; EC 1.6.5.9]
* petA (CFBP5473_04740): ubiquinol-cytochrome c reductase iron-sulfur subunit [K00411; EC 7.1.1.8]
* CFBP5473_04745: cytochrome b [K00412]
* CFBP5473_04750: cytochrome c1 [K00413]
* CFBP5473_11825: protoheme IX farnesyltransferase [K02257; EC 2.5.1.141]
* cyoD (CFBP5473_00045): cytochrome o ubiquinol oxidase subunit IV [K02300]
* CFBP5473_11810: cytochrome c oxidase subunit 3 [K02276; EC 7.1.1.9]
* ctaD (CFBP5473_11830): cytochrome c oxidase subunit I [K02274; EC 7.1.1.9]
* ctaD (CFBP5473_19760): cytochrome c oxidase subunit I [K15408; EC 7.1.1.9]
* coxB (CFBP5473_11835): cytochrome c oxidase subunit II [K02275; EC 7.1.1.9]
* coxB (CFBP5473_19765): cytochrome c oxidase subunit II [K02275; EC 7.1.1.9]
* CFBP5473_07100: hypothetical protein [K02275; EC 7.1.1.9]
* CFBP5473_11815: cytochrome c oxidase assembly protein [K02258]
* CFBP5473_09375: heme A synthase [K02259; EC 1.17.99.9]
* ccoN (CFBP5473_08365): cytochrome-c oxidase, cbb3-type subunit I [K00404; EC 7.1.1.9]
* ccoO (CFBP5473_08360): cytochrome-c oxidase, cbb3-type subunit II [K00405]
* CFBP5473_08355: CcoQ/FixQ family Cbb3-type cytochrome c oxidase assembly chaperone [K00407]
* ccoP (CFBP5473_08350): cytochrome-c oxidase, cbb3-type subunit III [K00406]
* cyoC (CFBP5473_00050): cytochrome o ubiquinol oxidase subunit III [K02299]
* cyoB (CFBP5473_00055): cytochrome o ubiquinol oxidase subunit I [K02298; EC 7.1.1.3]
* cyoA (CFBP5473_00060): ubiquinol oxidase subunit II [K02297; EC 7.1.1.3]
* CFBP5473_17835: cytochrome c family protein [K08738]
* CFBP5473_00475: cytochrome c family protein [K08738]
* CFBP5473_02280: F0F1 ATP synthase subunit alpha [K02111; EC 7.1.2.2, 7.2.2.1]
* atpD (CFBP5473_02290): F0F1 ATP synthase subunit beta [K02112; EC 7.1.2.2, 7.2.2.1]
* CFBP5473_02285: F0F1 ATP synthase subunit gamma [K02115]
* CFBP5473_02275: F0F1 ATP synthase subunit delta [K02113]
* CFBP5473_02295: F0F1 ATP synthase subunit epsilon [K02114]
* CFBP5473_12215: F0F1 ATP synthase subunit A [K02108]
* CFBP5473_12200: F0F1 ATP synthase subunit B [K02109]
* CFBP5473_12205: F0F1 ATP synthase subunit B [K02109]
* CFBP5473_12210: F0F1 ATP synthase subunit C [K02110]
* CFBP5473_02090: inorganic diphosphatase [K01507; EC 3.6.1.1]
* CFBP5473_20585: RNA degradosome polyphosphate kinase [K00937; EC 2.7.4.1]
* ppk2 (CFBP5473_13750): polyphosphate kinase 2 [K22468; EC 2.7.4.34]

## Modules complete in this genome
* Cytochrome c oxidase, cbb3-type (M00156)
* NADH:quinone oxidoreductase, prokaryotes (M00144)
* Succinate dehydrogenase, prokaryotes (M00149)
* Cytochrome bc1 complex respiratory unit (M00151)
* Cytochrome c oxidase, prokaryotes (M00155)
* Cytochrome o ubiquinol oxidase (M00417)
* F-type ATPase, prokaryotes and chloroplasts (M00157)
